Organism: Pimelobacter simplex. Proteins placed by automatic annotation (unreviewed entries).

Member: trehalose-phosphatase (EC 3.1.3.12). Genes: KR76_21525 (A0A0A1DMT3)
  alpha,alpha-trehalose 6-phosphate + H2O = alpha,alpha-trehalose + phosphate [RHEA:23420]

Pathway: trehalose biosynthesis (glycan biosynthesis) in Pimelobacter simplex.
